A KEGG organism pathway
Organism: Nitrosomonas eutropha (Prokaryotes > Bacteria > Betaproteobacteria > Nitrosomonas)
Projected from a reference pathway through KEGG orthologs, so not all of it need apply to this organism.

Genes:
* Neut_0249: Phospho-N-acetylmuramoyl-pentapeptide-transferase [K01000; EC 2.7.8.13]
* Neut_1531: alanine racemase [K01775; EC 5.1.1.1]
* Neut_0243: D-alanine--D-alanine ligase [K01921; EC 6.3.2.4]
* Neut_0250: UDP-N-acetylmuramoyl-tripeptide--D-alanyl-D-alanine ligase [K01929; EC 6.3.2.10]
* Neut_0907: peptidyl-tRNA hydrolase [K01929; EC 6.3.2.10]
* Neut_0908: peptidyl-tRNA hydrolase [K01929; EC 6.3.2.10]
* Neut_0246: UDP-N-acetylglucosamine--N-acetylmuramyl-(pentapeptide) pyrophosphoryl-undecaprenol N-acetylglucosamine transferase [K02563; EC 2.4.1.227]

Name of this pathway: Vancomycin resistance - Nitrosomonas eutropha
KEGG pathway net01502
Class: Human Diseases > Drug resistance: antimicrobial

Vancomycin (VCM) is a glycopeptide antibiotic agent that inhibits the synthesis of peptidolgycan in the production of bacterial cell walls. It is active in most Gram-positive bacteria and acts by binding to the D-Ala-D-Ala C-terminus of pentapeptide, thus blocking the addition of subunits to the peptidoglycan backbone. The resistance to VCM was first described among enterococci in the late 1980s in Europe. Subsequently, vancomycin-resistant enteococci (VRE) have been observed in many countries. The genes encoding resistance are carried on plasmids that can tranfer themselves from cell to cell and on tranponsons that can jump from plamids to the chromosome. Up to now, at least six resistance operon types are characterized, namely VanA, VanB, VanC, VanD, VanE and VanG. The VanA and VanB operons are detected on plasmids or in the chromosome, whereas the rest are found in the chromosome. In addition, Streptomyces, which is non-pathogenic, non-glycopeptide-producing actinomycete, also shows high-level resistance to VCM. In Streptomyces, novel genes (vanK and vanJ) are characterized with no counterparts found in the resistance clusters of pathogenic bacteria. The expression of vancomycin resistance pathway is induced by the VanS-VanR two component system, and D-Ala-D-Lac or D-Ala-D-Ser dipsipeptides are formed in place of D-Ala-D-Ala dipeptide. Thus, VCM cannot bind to pentadepsipeptide[D-Lac] or pentadepsipeptide[D-Ser]. The D-Ala-D-Lac variation shows high levels of resistance to VCM, especially in VanA type, wheras the D-Ala-D-Ser variation shows low levels of resistance. The modified pepidoglycan can interact with cross-linking enzymes (PBPs), thus cell wall is successfully formed.
